Organism: Martelella endophytica. Proteins placed by automatic annotation (unreviewed entries).

Member: molybdopterin synthase (EC 2.8.1.12). Genes: TM49_15325 (A0A0D5LRH7)
  2 [molybdopterin-synthase sulfur-carrier protein]-C-terminal-Gly-aminoethanethioate + cyclic pyranopterin phosphate + H2O = molybdopterin + 2 [molybdopterin-synthase sulfur-carrier protein]-C-terminal Gly-Gly + 2 H(+) [RHEA:26333]
Member: molybdopterin adenylyltransferase (EC 2.7.7.75). Genes: TM49_04200 (A0A0D5LMS0)
  molybdopterin + ATP + H(+) = adenylyl-molybdopterin + diphosphate [RHEA:31331]
Member: molybdopterin molybdotransferase (EC 2.10.1.1). Genes: TM49_16675 (A0A0D5LRZ2)
  adenylyl-molybdopterin + molybdate = Mo-molybdopterin + AMP + H(+) [RHEA:35047]
Member: GTP 3',8-cyclase (EC 4.1.99.22). Genes: moaA (TM49_04205, A0A0D5LP30), moaA (TM49_20100, A0A0D5LWT7)
  GTP + AH2 + S-adenosyl-L-methionine = (8S)-3',8-cyclo-7,8-dihydroguanosine 5'-triphosphate + 5'-deoxyadenosine + L-methionine + A + H(+) [RHEA:49576]
Member: cyclic pyranopterin monophosphate synthase (EC 4.6.1.17). Genes: moaC (TM49_16670, A0A0D5LUC5)
  (8S)-3',8-cyclo-7,8-dihydroguanosine 5'-triphosphate = cyclic pyranopterin phosphate + diphosphate [RHEA:49580]
Other members. Genes: TM49_05640 (A0A0D5LMW1)

Pathway: molybdopterin biosynthesis (cofactor biosynthesis) in Martelella endophytica.
